Urea cycle in Copsychus sechellarum

Class: Nitrogen metabolism. Proteins placed by automatic annotation (unreviewed entries).

Sub-pathway: (N(omega)-L-arginino)succinate from L-aspartate and L-citrulline
Step 1 of 1: argininosuccinate synthase (EC 6.3.4.5). Genes: Ass1 (COPSEC_R04444, A0A851VF93)
  L-citrulline + L-aspartate + ATP = 2-(N(omega)-L-arginino)succinate + AMP + diphosphate + H(+) [RHEA:10932]
